# Nucleotide excision repair - Candidatus Liberibacter solanacearum
KEGG pathway lso03420
Organism: Candidatus Liberibacter solanacearum (Prokaryotes > Bacteria > Alphaproteobacteria > Liberibacter)
The steps and any description are KEGG's general ones. This genome's genes are matched to them by orthology.
Class: Genetic Information Processing > Replication and repair

## Genes
  CKC_03060: transcription-repair coupling factor [K03723; EC 5.6.2.4]
  CKC_05185: excinuclease ABC subunit A [K03701]
  CKC_03690: excinuclease ABC subunit B [K03702]
  CKC_00245: excinuclease ABC subunit C [K03703]
  CKC_03790: DNA helicase II [K03657; EC 5.6.2.4]
  CKC_04095: NAD-dependent DNA ligase LigA [K01972; EC 6.5.1.2]
